# RNA processing > RNA 3'-end polyadenylation > Cleavage and Polyadenylation Specificity Factor (CPSF) complex > Symplekin/Pta1 component

Organism: Galdieria sulphuraria
Source: MapMan bin assignment (Mercator4 X4, Ensembl Plants 39)

Genes assigned to this bin (1):
- Gasu_58850 (tight junction plaque protein Symplekin-like protein)

Identifier: 16.2.3.9
Parent bin: RNA processing > RNA 3'-end polyadenylation > Cleavage and Polyadenylation Specificity Factor (CPSF) complex
